Entner-Doudoroff pathway in Paraburkholderia xenovorans LB400

Class: Carbohydrate metabolism. Proteins placed by automatic annotation (unreviewed entries).

Member: phosphogluconate dehydratase (EC 4.2.1.12). Genes: edd (Bxe_A0589, Q13U95)
  6-phospho-D-gluconate = 2-dehydro-3-deoxy-6-phospho-D-gluconate + H2O [RHEA:17277]
